EMBL GEMs Acinetobacter nectaris CIP 110549: Purine metabolism
Organism: Acinetobacter nectaris CIP 110549
3 reactions and 1 gene.
The model file names no subsystems; reactions are grouped by the subsystem or pathway that their identifiers have in BiGG, VMH, KEGG or MetaCyc, so a group may be only a fragment of its pathway.

1. Deoxyadenosine kinase, EC 2.7.1.76
   ATP + Deoxyadenosine => ADP + DAMP + H+  (cytosol)

2. Deoxyguanosine kinase, EC 2.7.1.113, 2.7.1.145, 2.7.1.74
   ATP + Deoxyguanosine => ADP + DGMP + H+  (cytosol)

3. Gnnuc, EC 3.2.2.8
   Guanosine + H2O => Guanine + D-Ribose  (cytosol)
   Genes: WP_023272237.1